# RNA biosynthesis > organelle machinery > RNA polymerase activities > plastid-encoded RNA polymerase (PEP) complex > regulatory co-factor components > component TAC13

Organism: Ceratophyllum demersum
Source: MapMan bin assignment (PLAZA 5.0)

Genes assigned to this bin (1):
- CDE04G1578

Identifier: 15.6.1.2.3.4
Parent bin: RNA biosynthesis > organelle machinery > RNA polymerase activities > plastid-encoded RNA polymerase (PEP) complex > regulatory co-factor components
